EMBL GEMs Flavobacterium akiainvivens IK 1: Nucleotide Salvage Pathway
Organism: Flavobacterium akiainvivens IK 1
86 reactions and 39 genes.
The model file names no subsystems; reactions are grouped by the subsystem or pathway that their identifiers have in BiGG, VMH, KEGG or MetaCyc, so a group may be only a fragment of its pathway.

1. Adenylate kinase, EC 2.7.4.3
   AMP + ATP <-> 2 ADP  (cytosol)
   Genes: WP_054408031.1

2. Adentylate kinase (GTP), EC 2.7.4.4
   AMP + GTP <-> ADP + GDP  (cytosol)
   Genes: WP_054408031.1 or WP_054408510.1

3. Ap4A synthetase, EC 2.7.7
   2 ATP + H+ -> P1,P4-Bis(5'-adenosyl) tetraphosphate + Diphosphate  (cytosol)
   Genes: WP_054409593.1

4. Ap4A hydrolase, EC 3.6.1.41
   P1,P4-Bis(5'-adenosyl) tetraphosphate + H2O -> 2 ADP + 2 H+  (cytosol)

5. ATP amine hydrolysis (spontaneous), EC 3.5.4.18
   ATP + H+ + H2O -> ITP + Ammonium  (cytosol)
   Genes: none (spontaneous)

6. Adentylate kinase (ITP)
   AMP + ITP <-> ADP + IDP  (cytosol)
   Genes: WP_054408031.1

7. Nucleoside-triphosphatase (ITP), EC 3.6.1.5
   H2O + ITP -> H+ + IDP + Phosphate  (cytosol)
   Genes: WP_054407817.1

8. Nucleoside triphosphate pyrophosphorylase (itp), EC 3.6.1.8
   H2O + ITP -> H+ + IMP + Diphosphate  (cytosol)
   Genes: WP_054405919.1 or WP_054407795.1

9. 5'-nucleotidase (IMP), EC 3.1.3.5
   H2O + IMP -> Inosine + Phosphate  (cytosol)
   Genes: WP_054409818.1

10. Purine-nucleoside phosphorylase (Inosine), EC 2.4.2.15
   Inosine + Phosphate <-> Hypoxanthine + Alpha-D-Ribose 1-phosphate  (cytosol)
   Genes: WP_054406286.1 or WP_054407651.1

11. Hypoxanthine dehydrogenase, EC 1.17.1.4
   H2O + Hypoxanthine + NAD+ -> H+ + NADH + Xanthine  (cytosol)
   Genes: WP_054406187.1

12. Purine-nucleoside phosphorylase (Xanthosine), EC 2.4.2.1
   Phosphate + Xanthosine <-> Alpha-D-Ribose 1-phosphate + Xanthine  (cytosol)
   Genes: WP_054406286.1 or WP_054407651.1

13. Purine-nucleoside phosphorylase (Adenosine), EC 2.4.2.1
   Adenosine + Phosphate <-> Adenine + Alpha-D-Ribose 1-phosphate  (cytosol)
   Genes: WP_054406286.1 or WP_054407651.1

14. Adenine phosphoribosyltransferase, EC 2.4.2.8
   Adenine + 5-Phospho-alpha-D-ribose 1-diphosphate -> AMP + Diphosphate  (cytosol)
   Genes: WP_054406206.1

15. Purine-nucleoside phosphorylase (Deoxyadenosine), EC 2.4.2.1
   Deoxyadenosine + Phosphate <-> 2-Deoxy-D-ribose 1-phosphate + Adenine  (cytosol)
   Genes: WP_054406286.1 or WP_054407651.1

16. Deoxyuridine phosphorylase, EC 2.4.2.4
   Deoxyuridine + Phosphate <-> 2-Deoxy-D-ribose 1-phosphate + Uracil  (cytosol)
   Genes: WP_054407651.1

17. Purine-nucleoside phosphorylase (Deoxyguanosine), EC 2.4.2.4
   Deoxyguanosine + Phosphate <-> 2-Deoxy-D-ribose 1-phosphate + Guanine  (cytosol)
   Genes: WP_054406286.1 or WP_054407651.1

18. Purine-nucleoside phosphorylase (Deoxyinosine), EC 2.4.2.4
   Deoxyinosine + Phosphate <-> 2-Deoxy-D-ribose 1-phosphate + Hypoxanthine  (cytosol)
   Genes: WP_054406286.1 or WP_054407651.1

19. Thymidine phosphorylase, EC 2.4.2.4
   Phosphate + Thymidine <-> 2-Deoxy-D-ribose 1-phosphate + Thymine  (cytosol)

20. Hypoxanthine phosphoribosyltransferase (Hypoxanthine), EC 2.4.2.8
   Hypoxanthine + 5-Phospho-alpha-D-ribose 1-diphosphate -> IMP + Diphosphate  (cytosol)
   Genes: WP_054408033.1

21. Guanine phosphoribosyltransferase, EC 2.4.2.8
   Guanine + 5-Phospho-alpha-D-ribose 1-diphosphate -> GMP + Diphosphate  (cytosol)
   Genes: WP_054406206.1 or WP_054408033.1

22. Guanylate kinase (GMP:ATP), EC 2.7.4.8
   ATP + GMP <-> ADP + GDP  (cytosol)
   Genes: WP_054408510.1

23. 5'-nucleotidase (GMP), EC 3.1.3.5
   GMP + H2O -> Guanosine + Phosphate  (cytosol)
   Genes: WP_054409816.1 or WP_054409818.1

24. Purine-nucleoside phosphorylase (Guanosine), EC 2.4.2.15
   Guanosine + Phosphate <-> Guanine + Alpha-D-Ribose 1-phosphate  (cytosol)
   Genes: WP_054406286.1 or WP_054407651.1

25. Uracil phosphoribosyltransferase, EC 2.4.2.9
   5-Phospho-alpha-D-ribose 1-diphosphate + Uracil -> Diphosphate + UMP  (cytosol)
   Genes: WP_054405991.1 or WP_054408727.1 or WP_054409866.1

26. 5'-nucleotidase (UMP), EC 3.1.3.5
   H2O + UMP -> Phosphate + Uridine  (cytosol)
   Genes: WP_054407960.1 or WP_054409816.1 or WP_054409818.1

27. Uridine kinase  ATPUridine, EC 2.7.1.48
   ATP + Uridine -> ADP + H+ + UMP  (cytosol)
   Genes: WP_054405626.1

28. UMP kinase, EC 2.7.4.4
   ATP + UMP <-> ADP + UDP  (cytosol)
   Genes: WP_054408249.1 or WP_054408930.1 or WP_054409685.1

29. Uridine kinase (GTP:Uridine), EC 2.7.1.48
   GTP + Uridine -> GDP + H+ + UMP  (cytosol)
   Genes: WP_054405626.1

30. Cytosine deaminase, EC 3.5.4.1
   Cytosine + H+ + H2O -> Ammonium + Uracil  (cytosol)
   Genes: WP_054408188.1

31. Cytidylate kinase (CMP), EC 2.7.4.25
   ATP + CMP <-> ADP + CDP  (cytosol)
   Genes: WP_054408249.1 or WP_054408930.1 or WP_054409685.1

32. Nucleoside-diphosphate kinase (ATP:CDP), EC 2.7.4.6
   ATP + CDP <-> ADP + CTP  (cytosol)
   Genes: WP_054409932.1

33. Nucleoside-triphosphatase (CTP), EC 3.6.1.5
   CTP + H2O -> CDP + H+ + Phosphate  (cytosol)
   Genes: WP_054407817.1

34. Pyruvate kinase(4), EC 2.7.1.40
   CDP + H+ + Phosphoenolpyruvate -> CTP + Pyruvate  (cytosol)
   Genes: WP_054408421.1

35. Nucleoside triphosphate pyrophosphorylase (ctp), EC 3.6.1.8
   CTP + H2O -> CMP + H+ + Diphosphate  (cytosol)
   Genes: WP_054407795.1

36. Ribonucleoside-diphosphate reductase (CDP), EC 1.17.4.1
   CDP + Reduced thioredoxin -> DCDP + H2O + Oxidized thioredoxin  (cytosol)
   Genes: WP_054409146.1 or (WP_054408340.1 and WP_054408341.1)

37. Cytidylate kinase (dCMP), EC 2.7.4.25
   ATP + DCMP <-> ADP + DCDP  (cytosol)
   Genes: WP_054408249.1 or WP_054409685.1

38. Nucleoside-diphosphate kinase (ATP:dCDP), EC 2.7.4.6
   ATP + DCDP <-> ADP + DCTP  (cytosol)
   Genes: WP_054409932.1

39. Nucleoside triphosphate pyrophosphorylase (dctp), EC 3.6.1.65
   DCTP + H2O -> DCMP + H+ + Diphosphate  (cytosol)
   Genes: WP_054405756.1 or WP_054407795.1

40. 5'-nucleotidase (dCMP), EC 3.1.3.89
   DCMP + H2O -> Deoxycytidine + Phosphate  (cytosol)
   Genes: WP_054409816.1

41. Deoxycytidine deaminase, EC 3.5.4.5
   Deoxycytidine + H+ + H2O -> Deoxyuridine + Ammonium  (cytosol)
   Genes: WP_054409319.1

42. Deoxyuridine kinase (ATP:Deoxyuridine), EC 2.7.1.21
   ATP + Deoxyuridine -> ADP + DUMP + H+  (cytosol)
   Genes: WP_054408392.1

43. 5'-nucleotidase (dUMP), EC 3.1.3.89
   DUMP + H2O -> Deoxyuridine + Phosphate  (cytosol)
   Genes: WP_054407960.1 or WP_054409816.1

44. Thymidylate synthase, EC 2.1.1.45
   DUMP + 5,10-Methylenetetrahydrofolate -> 7,8-Dihydrofolate + DTMP  (cytosol)
   Genes: WP_054409454.1

45. DTMP kinase, EC 2.7.4.9
   ATP + DTMP <-> ADP + DTDP  (cytosol)

46. Nucleoside-diphosphate kinase (ATP:dTDP), EC 2.7.4.6
   ATP + DTDP <-> ADP + DTTP  (cytosol)
   Genes: WP_054409932.1

47. Nucleoside triphosphate pyrophosphorylase (dttp), EC 3.6.1.19
   DTTP + H2O -> DTMP + H+ + Diphosphate  (cytosol)
   Genes: WP_054405756.1 or WP_054407795.1

48. 5'-nucleotidase (dTMP), EC 3.1.3.89
   DTMP + H2O -> Phosphate + Thymidine  (cytosol)
   Genes: WP_054407960.1 or WP_054409816.1

49. Thymidine kinase (ATP:thymidine), EC 2.7.1.21
   ATP + Thymidine -> ADP + DTMP + H+  (cytosol)
   Genes: WP_054408392.1

50. Uridylate kinase (dUMP), EC 2.7.4.9
   ATP + DUMP <-> ADP + DUDP  (cytosol)
   Genes: WP_054409685.1

51. Nucleoside-diphosphate kinase (ATP:dUDP), EC 2.7.4.6
   ATP + DUDP <-> ADP + DUTP  (cytosol)
   Genes: WP_054409932.1

52. DUTP diphosphatase, EC 3.6.1.23
   DUTP + H2O -> DUMP + H+ + Diphosphate  (cytosol)
   Genes: WP_054405756.1 or WP_054408761.1

53. GTP diphosphohydrolase, EC 3.6.1.5
   GTP + 2 H2O -> GMP + 2 H+ + 2 Phosphate  (cytosol)
   Genes: WP_054408908.1

54. GTP amine hydrolysis (spontaneous)
   GTP + H+ + H2O -> Ammonium + XTP  (cytosol)
   Genes: none (spontaneous)

55. Nucleoside triphosphate pyrophosphorylase (xtp), EC 3.6.1.66
   H2O + XTP -> H+ + Diphosphate + Xanthosine 5'-phosphate  (cytosol)
   Genes: WP_054405919.1

56. 5'-nucleotidase (XMP), EC 3.1.3.5
   H2O + Xanthosine 5'-phosphate -> Phosphate + Xanthosine  (cytosol)
   Genes: WP_054409816.1 or WP_054409818.1

57. Nucleoside-diphosphate kinase (ATP:GDP), EC 2.7.4.6
   ATP + GDP <-> ADP + GTP  (cytosol)
   Genes: WP_054409932.1

58. Nucleoside-diphosphate kinase (ATP:UDP), EC 2.7.4.6
   ATP + UDP <-> ADP + UTP  (cytosol)
   Genes: WP_054409932.1

59. Nucleoside triphosphate pyrophosphorylase (utp), EC 3.6.1.8
   H2O + UTP -> H+ + Diphosphate + UMP  (cytosol)
   Genes: WP_054407795.1

60. Nicotinate-nucleotide adenylyltransferase, EC 2.7.7.18
   ATP + H+ + Nicotinate D-ribonucleotide <-> Deamino-NAD+ + Diphosphate  (cytosol)
   Genes: WP_054408509.1

61. 5'-nucleotidase (CMP), EC 3.1.3.91
   CMP + H2O -> Cytidine + Phosphate  (cytosol)
   Genes: WP_054409816.1 or WP_054409818.1

62. Cytidine deaminase, EC 3.5.4.5
   Cytidine + H+ + H2O -> Ammonium + Uridine  (cytosol)
   Genes: WP_054409319.1

63. ATP:cytidine 5'-phosphotransferase, EC 2.7.1.48
   ATP + Cytidine -> ADP + CMP + H+  (cytosol)
   Genes: WP_054405626.1

64. Cytidine kinase (GTP), EC 2.7.1.48
   Cytidine + GTP -> CMP + GDP + H+  (cytosol)
   Genes: WP_054405626.1

65. 5'-nucleotidase (AMP), EC 3.1.3.5
   AMP + H2O -> Adenosine + Phosphate  (cytosol)
   Genes: WP_054409816.1 or WP_054409818.1

66. Adenosine kinase, EC 2.7.1.74
   Adenosine + ATP -> ADP + AMP + H+  (cytosol)
   Genes: WP_054407845.1 or WP_054408031.1 or WP_054408405.1

67. Nucleoside-triphosphatase (GTP), EC 3.6.5.6
   GTP + H2O -> GDP + H+ + Phosphate  (cytosol)
   Genes: WP_054407817.1

68. Nucleoside triphosphate pyrophosphorylase (gtp), EC 3.6.1.8
   GTP + H2O -> GMP + H+ + Diphosphate  (cytosol)
   Genes: WP_054406091.1 or WP_054407795.1

69. Nucleoside triphosphate pyrophosphorylase (atp), EC 3.6.1.8
   ATP + H2O -> AMP + H+ + Diphosphate  (cytosol)
   Genes: WP_054407795.1

70. Pyruvate kinase(2), EC 2.7.1.40
   H+ + Phosphoenolpyruvate + UDP -> Pyruvate + UTP  (cytosol)
   Genes: WP_054408421.1

71. Pyruvate kinase(3), EC 2.7.1.40
   GDP + H+ + Phosphoenolpyruvate -> GTP + Pyruvate  (cytosol)
   Genes: WP_054408421.1

72. Ribonucleoside-diphosphate reductase (ADP), EC 1.17.4.1
   ADP + Reduced thioredoxin -> DADP + H2O + Oxidized thioredoxin  (cytosol)
   Genes: WP_054409146.1 or (WP_054408340.1 and WP_054408341.1)

73. Deoxyadenylate kinase, EC 2.7.4.3
   ATP + DAMP <-> ADP + DADP  (cytosol)
   Genes: WP_054408031.1 or WP_054409986.1

74. Nucleoside-diphosphate kinase (ATP:dADP), EC 2.7.4.6
   ATP + DADP <-> ADP + DATP  (cytosol)
   Genes: WP_054409932.1

75. DATP amine hydrolysis (spontaneous)
   DATP + H+ + H2O -> DITP + Ammonium  (cytosol)
   Genes: none (spontaneous)

76. Nucleoside triphosphate pyrophosphorylase (ditp), EC 3.6.1.66
   DITP + H2O -> DIMP + H+ + Diphosphate  (cytosol)
   Genes: WP_054405919.1 or WP_054407795.1

77. 5'-nucleotidase (dIMP)
   DIMP + H2O -> Deoxyinosine + Phosphate  (cytosol)

78. Nucleoside triphosphate pyrophosphorylase (datp), EC 3.6.1.19
   DATP + H2O -> DAMP + H+ + Diphosphate  (cytosol)
   Genes: WP_054407795.1

79. 5'-nucleotidase (dAMP), EC 3.1.3.89
   DAMP + H2O -> Deoxyadenosine + Phosphate  (cytosol)
   Genes: WP_054409816.1

80. Ribonucleoside-diphosphate reductase (GDP), EC 1.17.4.1
   GDP + Reduced thioredoxin -> DGDP + H2O + Oxidized thioredoxin  (cytosol)
   Genes: WP_054409146.1 or (WP_054408340.1 and WP_054408341.1)

81. Deoxyguanylate kinase (dGMP:ATP), EC 2.7.4.8
   ATP + DGMP <-> ADP + DGDP  (cytosol)
   Genes: WP_054408510.1

82. Nucleoside-diphosphate kinase (ATP:dGDP), EC 2.7.4.6
   ATP + DGDP <-> ADP + DGTP  (cytosol)
   Genes: WP_054409932.1

83. Nucleoside triphosphate pyrophosphorylase (dgtp), EC 3.6.1.19
   DGTP + H2O -> DGMP + H+ + Diphosphate  (cytosol)
   Genes: WP_054406091.1 or WP_054407795.1

84. 5'-nucleotidase (dGMP), EC 3.1.3.89
   DGMP + H2O -> Deoxyguanosine + Phosphate  (cytosol)
   Genes: WP_054409816.1

85. Nucleoside triphosphate tripolyhydrolase, EC 3.1.5.1
   DGTP + H2O -> Deoxyguanosine + Inorganic triphosphate  (cytosol)
   Genes: WP_054410316.1

86. Ribonucleoside-diphosphate reductase (UDP), EC 1.17.4.1
   Reduced thioredoxin + UDP -> DUDP + H2O + Oxidized thioredoxin  (cytosol)
   Genes: WP_054409146.1 or (WP_054408340.1 and WP_054408341.1)